Organism: Saccharothrix texasensis. Proteins placed by automatic annotation (unreviewed entries).

Sub-pathway: pyridoxine 5'-phosphate from D-erythrose 4-phosphate
Step 3 of 5: phosphoserine transaminase (EC 2.6.1.52). Genes: serC (EDD40_4100, A0A3N1H8I8)
  O-phospho-L-serine + 2-oxoglutarate = 3-phosphooxypyruvate + L-glutamate [RHEA:14329]
  4-(phosphooxy)-L-threonine + 2-oxoglutarate = (R)-3-hydroxy-2-oxo-4-phosphooxybutanoate + L-glutamate [RHEA:16573]

Pathway: pyridoxine 5'-phosphate biosynthesis (cofactor biosynthesis) in Saccharothrix texasensis.
